Organism: Vanilla planifolia
Source: MapMan bin assignment (PLAZA 5.0)

Genes assigned to this bin (3):
- HPP92_013099
- HPP92_005991
- HPP92_013109

MapMan bin: Protein homeostasis > protein quality control > smallHsp holdase chaperone activities > class-M-I protein
Identifier: 19.1.8.8
Parent bin: Protein homeostasis > protein quality control > smallHsp holdase chaperone activities
